A KEGG organism pathway
Organism: Kaistella carnis (Prokaryotes > Bacteria > Bacteroidota > Kaistella)
Genes are placed on KEGG's reference pathway by orthology. The organism may not use every step.

## Reaction sequence 1 (genes listed for only part of it)
1. GTP => Formamidopyrimidine nucleoside triphosphate. GTP + H2O <=> Formamidopyrimidine nucleoside triphosphate (R00428, EC 3.5.4.16). Catalysed by GTP cyclohydrolase IA: folE (EIB73_12990).
2. Formamidopyrimidine nucleoside triphosphate => 2,5-Diaminopyrimidine nucleoside triphosphate. Formamidopyrimidine nucleoside triphosphate + H2O <=> 2,5-Diaminopyrimidine nucleoside triphosphate + Formate (R05046, EC 3.5.4.16). Catalysed by GTP cyclohydrolase IA: folE.
3. 2,5-Diaminopyrimidine nucleoside triphosphate <=> 2,5-Diamino-6-(5'-triphosphoryl-3',4'-trihydroxy-2'-oxopentyl)-amino-4-oxopyrimidine (R05048, EC 3.5.4.16). Catalysed by GTP cyclohydrolase IA: folE.
4. 2,5-Diamino-6-(5'-triphosphoryl-3',4'-trihydroxy-2'-oxopentyl)-amino-4-oxopyrimidine => 7,8-Dihydroneopterin 3'-triphosphate. 7,8-Dihydroneopterin 3'-triphosphate + H2O <=> 2,5-Diamino-6-(5'-triphosphoryl-3',4'-trihydroxy-2'-oxopentyl)-amino-4-oxopyrimidine (R04639, EC 3.5.4.16). Catalysed by GTP cyclohydrolase IA: folE.
5. 7,8-Dihydroneopterin 3'-triphosphate => Dihydroneopterin phosphate. Reaction R04638. No gene is listed for this step.
6. Dihydroneopterin phosphate => 7,8-Dihydroneopterin. Reaction R04621. No gene is listed for this step.
7. 7,8-Dihydroneopterin => 6-(Hydroxymethyl)-7,8-dihydropterin. 7,8-Dihydroneopterin <=> Glycolaldehyde + 6-(Hydroxymethyl)-7,8-dihydropterin (R03504, EC 4.1.2.25). Catalysed by 7,8-dihydroneopterin aldolase/epimerase/oxygenase: folB (EIB73_13325); dihydroneopterin aldolase / 2-amino-4-hydroxy-6-hydroxymethyldihydropteridine diphosphokinase: folK (EIB73_06220).
8. 6-(Hydroxymethyl)-7,8-dihydropterin => 6-Hydroxymethyl-7,8-dihydropterin diphosphate. ATP + 6-(Hydroxymethyl)-7,8-dihydropterin <=> AMP + 6-Hydroxymethyl-7,8-dihydropterin diphosphate (R03503, EC 2.7.6.3). Catalysed by 2-amino-4-hydroxy-6-hydroxymethyldihydropteridine diphosphokinase: folK (EIB73_07710); dihydroneopterin aldolase / 2-amino-4-hydroxy-6-hydroxymethyldihydropteridine diphosphokinase: folK.
9. From the product of step 7: 6-(Hydroxymethyl)-7,8-dihydropterin => Dihydropteroate. 6-(Hydroxymethyl)-7,8-dihydropterin + 4-Aminobenzoate <=> Dihydropteroate + H2O (R03066, EC 2.5.1.15). Catalysed by dihydropteroate synthase: folP (EIB73_02105).
10. From the product of step 8: 6-Hydroxymethyl-7,8-dihydropterin diphosphate => Dihydropteroate. 6-Hydroxymethyl-7,8-dihydropterin diphosphate + 4-Aminobenzoate <=> Diphosphate + Dihydropteroate (R03067, EC 2.5.1.15). Catalysed by dihydropteroate synthase: folP.
11. Dihydropteroate => Dihydrofolate. ATP + Dihydropteroate + L-Glutamate <=> ADP + Orthophosphate + Dihydrofolate (R02237, EC 6.3.2.12, 6.3.2.17). Catalysed by dihydrofolate synthase / folylpolyglutamate synthase: EIB73_10865.
12. Dihydrofolate <=> Tetrahydrofolate. Tetrahydrofolate + NAD+ <=> Dihydrofolate + NADH + H+ (R00936, EC 1.5.1.3). Catalysed by dihydrofolate reductase: EIB73_07795. Alternatively: Tetrahydrofolate + NADP+ <=> Dihydrofolate + NADPH + H+ (R00939, EC 1.5.1.3). Catalysed by dihydrofolate reductase: EIB73_07795.

## Reaction sequence 2 (genes listed for only part of it)
1. GTP => Formamidopyrimidine nucleoside triphosphate. Reaction R00428 (folE), as in step 1 of reaction sequence 1.
2. Formamidopyrimidine nucleoside triphosphate => 2,5-Diaminopyrimidine nucleoside triphosphate. Reaction R05046 (folE), as in step 2 of reaction sequence 1.
3. 2,5-Diaminopyrimidine nucleoside triphosphate => 2,5-Diamino-6-(5'-triphosphoryl-3',4'-trihydroxy-2'-oxopentyl)-amino-4-oxopyrimidine. Reaction R05048 (folE), as in step 3 of reaction sequence 1.
4. 2,5-Diamino-6-(5'-triphosphoryl-3',4'-trihydroxy-2'-oxopentyl)-amino-4-oxopyrimidine => 7,8-Dihydroneopterin 3'-triphosphate. Reaction R04639 (folE), as in step 4 of reaction sequence 1.
5. 7,8-Dihydroneopterin 3'-triphosphate => 6-Carboxy-5,6,7,8-tetrahydropterin. 7,8-Dihydroneopterin 3'-triphosphate + H2O <=> 6-Carboxy-5,6,7,8-tetrahydropterin + Acetaldehyde + Triphosphate (R09959, EC 4.1.2.50). Catalysed by 6-pyruvoyltetrahydropterin/6-carboxytetrahydropterin synthase: EIB73_05505.
6. 6-Carboxy-5,6,7,8-tetrahydropterin => 7-Carboxy-7-carbaguanine. 6-Carboxy-5,6,7,8-tetrahydropterin <=> 7-Carboxy-7-carbaguanine + Ammonia (R10002, EC 4.3.99.3). Catalysed by 7-carboxy-7-deazaguanine synthase: EIB73_11315.
7. 7-Carboxy-7-carbaguanine => 7-Cyano-7-carbaguanine. Reaction R09978. No gene is listed for this step.
8. 7-Cyano-7-carbaguanine => 7-Aminomethyl-7-carbaguanine. Reaction R07605. No gene is listed for this step.

## Further reactions
* GTP => 2,5-Diamino-6-(5-phospho-D-ribosylamino)pyrimidin-4(3H)-one. GTP + 4 H2O <=> Formate + 2,5-Diamino-6-(5-phospho-D-ribosylamino)pyrimidin-4(3H)-one + 2 Orthophosphate (R00425, EC 3.5.4.25). Catalysed by GTP cyclohydrolase II: ribA (EIB73_11780); 3,4-dihydroxy 2-butanone 4-phosphate synthase / GTP cyclohydrolase II: ribB (EIB73_13165).
* 7,8-Dihydroneopterin 3'-triphosphate => 6-Pyruvoyltetrahydropterin. 7,8-Dihydroneopterin 3'-triphosphate <=> 6-Pyruvoyltetrahydropterin + Triphosphate (R04286, EC 4.2.3.12). Catalysed by 6-pyruvoyltetrahydropterin/6-carboxytetrahydropterin synthase: EIB73_05505.
* 7,8-Dihydroneopterin => 7,8-Dihydroxanthopterin. 7,8-Dihydroneopterin + Oxygen <=> 7,8-Dihydroxanthopterin + Formate + Glycolaldehyde (R11037, EC 1.13.11.81). Catalysed by 7,8-dihydroneopterin aldolase/epimerase/oxygenase: folB.
* 7,8-Dihydroneopterin <=> 7,8-Dihydromonapterin (R11073, EC 5.1.99.8). Catalysed by 7,8-dihydroneopterin aldolase/epimerase/oxygenase: folB.
* Dihydrofolate <=> Folate. Dihydrofolate + NAD+ <=> Folate + NADH + H+ (R02235, EC 1.5.1.3). Catalysed by dihydrofolate reductase: EIB73_07795.
* Folate => Tetrahydrofolate. Tetrahydrofolate + 2 NAD+ <=> Folate + 2 NADH + 2 H+ (R00937, EC 1.5.1.3). Catalysed by dihydrofolate reductase: EIB73_07795.
* Tetrahydrofolate <=> THF-L-glutamate. ATP + Tetrahydrofolate + L-Glutamate <=> ADP + Orthophosphate + THF-L-glutamate (R00942, EC 6.3.2.17). Catalysed by dihydrofolate synthase / folylpolyglutamate synthase: EIB73_10865.
* Folate => Tetrahydrofolate. Tetrahydrofolate + 2 NADP+ <=> Folate + 2 NADPH + 2 H+ (R00940, EC 1.5.1.3). Catalysed by dihydrofolate reductase: EIB73_07795.
* Dihydrofolate <=> Folate. Dihydrofolate + NADP+ <=> Folate + NADPH + H+ (R02236, EC 1.5.1.3). Catalysed by dihydrofolate reductase: EIB73_07795.
* 4a-Hydroxytetrahydrobiopterin => Dihydrobiopterin. 4a-Hydroxytetrahydrobiopterin <=> Dihydrobiopterin + H2O (R04734, EC 4.2.1.96). Catalysed by 4a-hydroxytetrahydrobiopterin dehydratase: EIB73_03825.
* 7,8-Dihydrobiopterin => Tetrahydrobiopterin. Tetrahydrobiopterin + NADP+ <=> 7,8-Dihydrobiopterin + NADPH + H+ (R11765, EC 1.5.1.3, 1.5.1.33). Catalysed by dihydrofolate reductase: EIB73_07795; pteridine reductase: EIB73_06225.
* Chorismate => 4-Amino-4-deoxychorismate. Chorismate + L-Glutamine <=> 4-Amino-4-deoxychorismate + L-Glutamate (R01716, EC 2.6.1.85). Catalysed by para-aminobenzoate synthetase component I: EIB73_09760.
* 4-Amino-4-deoxychorismate => 4-Aminobenzoate. 4-Amino-4-deoxychorismate <=> 4-Aminobenzoate + Pyruvate (R05553, EC 4.1.3.38). Catalysed by 4-amino-4-deoxychorismate lyase: EIB73_09755.
* Biopterin => Tetrahydrobiopterin. Tetrahydrobiopterin + 2 NADP+ <=> Biopterin + 2 NADPH + 2 H+ (R01812, EC 1.5.1.33). Catalysed by pteridine reductase: EIB73_06225.
* Biopterin => 7,8-Dihydrobiopterin. 7,8-Dihydrobiopterin + NADP+ <=> Biopterin + NADPH + H+ (R12644, EC 1.5.1.33). Catalysed by pteridine reductase: EIB73_06225.
* THF-polyglutamate <=> THF-polyglutamate. ATP + THF-polyglutamate(n) + L-Glutamate <=> ADP + Orthophosphate + THF-polyglutamate(n+1) (R04241, EC 6.3.2.17). Catalysed by dihydrofolate synthase / folylpolyglutamate synthase: EIB73_10865.

The pathway described above: Folate biosynthesis - Kaistella carnis
KEGG pathway ccas00790
Class: Metabolism > Metabolism of cofactors and vitamins
